One subsystem of EMBL GEMs Methylomarinum vadi IT 4, a genome-scale metabolic model of Methylomarinum vadi IT 4: 12 reactions and 7 genes.
The model file names no subsystems; reactions are grouped by the subsystem or pathway that their identifiers have in BiGG, VMH, KEGG or MetaCyc, so a group may be only a fragment of its pathway.

- H2O + Two linked disacharide pentapeptide and tripeptide murein units (uncrosslinked, middle of chain) → D-Alanine + Two linked disacharide tetrapeptide and tripeptide murein units (uncrosslinked, middle of chain) in the periplasm. Murein D,D-carboxypeptidase (murein5p3p) (periplasm) (EC 3.4.16.4), encoded by WP_031434801.1 or WP_036300253.1.
- H2O + Two linked disacharide tetrapeptide and tripeptide murein units (uncrosslinked, middle of chain) → D-Alanine + Two linked disacharide tripeptide murein units (uncrosslinked, middle of chain) in the periplasm. Murein L,D-carboxypeptidase (murein4p3p) (periplasm) (EC 3.4.17.13), no gene assigned.
- 2 Undecaprenyl-diphospho-N-acetylmuramoyl-(N-acetylglucosamine)-L-ala-D-glu-meso-2,6-diaminopimeloyl-D-ala-D-ala [cytosol] → 2 H+ [cytosol] + 2 Undecaprenyl diphosphate [cytosol] + Two linked disacharide pentapeptide murein units (uncrosslinked, middle of chain) [periplasm]. Murein polymerizing transglycosylase, encoded by WP_031433312.1 or WP_051907006.1 or (WP_031433312.1 and WP_031434748.1) or (WP_031434748.1 and WP_051907006.1).
- Two linked disacharide pentapeptide murein units (uncrosslinked, middle of chain) → D-Alanine + Two disacharide linked murein units, pentapeptide crosslinked tetrapeptide (A2pm->D-ala) (middle of chain) in the periplasm. Murein crosslinking transpeptidase 1A:(A2pm->D-ala) (periplasm), encoded by WP_031433312.1 or WP_031433884.1 or WP_031434797.1 or WP_051907006.1.
- H2O + Two disacharide linked murein units, pentapeptide crosslinked tetrapeptide (A2pm->D-ala) (middle of chain) → D-Alanine + Two disacharide linked murein units, tetrapeptide corsslinked tetrapeptide (A2pm->D-ala) (middle of chain) in the periplasm. Murein D,D-carboxypeptidase (murein5px4p) (periplasm) (EC 3.4.16.4), encoded by WP_031434801.1 or WP_036300253.1.
- Two linked disacharide pentapeptide murein units (uncrosslinked, middle of chain) → D-Alanyl-D-alanine + Two disacharide linked murein units, pentapeptide corsslinked tripeptide (A2pm->A2pm) (middle of chain) in the periplasm. Murein crosslinking transpeptidase 1B:(A2pm->A2pm) (periplasm), encoded by WP_031433312.1 or WP_051907006.1.
- H2O + Two linked disacharide pentapeptide murein units (uncrosslinked, middle of chain) → D-Alanine + Two linked disacharide pentapeptide and tetrapeptide murein units (uncrosslinked, middle of chain) in the periplasm. Murein D,D-carboxypeptidase (murein5p5p) (periplasm) (EC 3.4.16.4), encoded by WP_031434801.1 or WP_036300253.1.
- H2O + Two linked disacharide pentapeptide and tetrapeptide murein units (uncrosslinked, middle of chain) → D-Alanine + Two linked disacharide tetrapeptide murein units (uncrosslinked, middle of chain) in the periplasm. Murein D,D-carboxypeptidase (murein5p4p) (periplasm) (EC 3.4.16.4), encoded by WP_031434801.1 or WP_036300253.1.
- H2O + Two linked disacharide tetrapeptide murein units (uncrosslinked, middle of chain) → D-Alanine + Two linked disacharide tetrapeptide and tripeptide murein units (uncrosslinked, middle of chain) in the periplasm. Murein L,D-carboxypeptidase (murein4p4p) (periplasm) (EC 3.4.17.13), no gene assigned.
- Undecaprenyl-diphospho-N-acetylmuramoyl-(N-acetylglucosamine)-L-ala-D-glu-meso-2,6-diaminopimeloyl-D-ala-D-ala [cytosol] + Two linked disacharide pentapeptide murein units (uncrosslinked, middle of chain) [periplasm] → H+ [cytosol] + Undecaprenyl diphosphate [cytosol] + Three linked disacharide pentapeptide murein units (uncrosslinked, middle of chain) [periplasm]. Murein polymerizing transglycosylase 2 (three linked units), encoded by WP_031433312.1 or WP_051907006.1 or (WP_031433312.1 and WP_031434748.1) or (WP_031434748.1 and WP_051907006.1).
- Three linked disacharide pentapeptide murein units (uncrosslinked, middle of chain) → 2 D-Alanine + Three disacharide linked murein units (pentapeptide crosslinked tetrapeptide (A2pm->D-ala) tetrapeptide corsslinked tetrapeptide (A2pm->D-ala)) (middle of chain) in the periplasm. Murein crosslinking transpeptidase 1A:(A2pm->D-ala) (periplasm), encoded by WP_031433312.1 or WP_031433884.1 or WP_031434797.1 or WP_051907006.1.
- H2O + Three disacharide linked murein units (pentapeptide crosslinked tetrapeptide (A2pm->D-ala) tetrapeptide corsslinked tetrapeptide (A2pm->D-ala)) (middle of chain) → D-Alanine + Three disacharide linked murein units (tetrapeptide crosslinked tetrapeptide (A2pm->D-ala) & tetrapeptide corsslinked tetrapeptide (A2pm->D-ala)) (middle of chain) in the periplasm. Murein D,D-carboxypeptidase (murein5px4px4p) (periplasm) (EC 3.4.16.4), encoded by WP_031434801.1 or WP_036300253.1.

Subsystem: Murein Biosynthesis